Organism: Paranoxybacillus vitaminiphilus. Proteins placed by automatic annotation (unreviewed entries).

Sub-pathway: isopentenyl diphosphate from 1-deoxy-D-xylulose 5-phosphate
Step 1 of 6: 1-deoxy-D-xylulose-5-phosphate reductoisomerase (EC 1.1.1.267). Genes: dxr (B0I26_101365, A0A327YQH9)
  2-C-methyl-D-erythritol 4-phosphate + NADP(+) = 1-deoxy-D-xylulose 5-phosphate + NADPH + H(+) [RHEA:13717]
Step 2 of 6: 2-C-methyl-D-erythritol 4-phosphate cytidylyltransferase (EC 2.7.7.60). Genes: ispD (B0I26_1169, A0A327Y6G3)
  2-C-methyl-D-erythritol 4-phosphate + CTP + H(+) = 4-CDP-2-C-methyl-D-erythritol + diphosphate [RHEA:13429]
Step 3 of 6: 4-(cytidine 5'-diphospho)-2-C-methyl-D-erythritol kinase (EC 2.7.1.148). Genes: ispE (B0I26_11839, A0A327Y626)
  4-CDP-2-C-methyl-D-erythritol + ATP = 4-CDP-2-C-methyl-D-erythritol 2-phosphate + ADP + H(+) [RHEA:18437]
Step 4 of 6: 2-C-methyl-D-erythritol 2,4-cyclodiphosphate synthase (EC 4.6.1.12). Genes: ispF (B0I26_11610, A0A327YDZ4)
  4-CDP-2-C-methyl-D-erythritol 2-phosphate = 2-C-methyl-D-erythritol 2,4-cyclic diphosphate + CMP [RHEA:23864]
Step 5 of 6: (E)-4-hydroxy-3-methylbut-2-enyl-diphosphate synthase (flavodoxin) (EC 1.17.7.3). Genes: ispG (B0I26_102403, A0A327YN73)
  (2E)-4-hydroxy-3-methylbut-2-enyl diphosphate + oxidized [flavodoxin] + H2O + 2 H(+) = 2-C-methyl-D-erythritol 2,4-cyclic diphosphate + reduced [flavodoxin] [RHEA:43604]
Step 6 of 6: 4-hydroxy-3-methylbut-2-enyl diphosphate reductase (EC 1.17.7.4). Genes: ispH (B0I26_102413, A0A327YN80)
  dimethylallyl diphosphate + 2 oxidized [2Fe-2S]-[ferredoxin] + H2O = (2E)-4-hydroxy-3-methylbut-2-enyl diphosphate + 2 reduced [2Fe-2S]-[ferredoxin] + 2 H(+) [RHEA:24825]
  isopentenyl diphosphate + 2 oxidized [2Fe-2S]-[ferredoxin] + H2O = (2E)-4-hydroxy-3-methylbut-2-enyl diphosphate + 2 reduced [2Fe-2S]-[ferredoxin] + 2 H(+) [RHEA:24488]

Pathway: isopentenyl diphosphate biosynthesis via DXP pathway (isoprenoid biosynthesis) in Paranoxybacillus vitaminiphilus.
